# Citrate cycle (TCA cycle) - Flavobacterium anhuiense
KEGG pathway fjg00020
Organism: Flavobacterium anhuiense (Prokaryotes > Bacteria > Bacteroidota > Flavobacterium)
Genes are placed on KEGG's reference pathway by orthology. The organism may not use every step.
Class: Metabolism > Carbohydrate metabolism

[Citrate cycle (TCA cycle, Krebs cycle) (module M00009, complete in this genome)]
1. Acetyl-CoA + Oxaloacetate <=> Citrate. Citrate + CoA <=> Acetyl-CoA + H2O + Oxaloacetate (R00351, EC 2.3.3.1). Catalysed by citrate synthase: gltA2 (BB050_02150).
2. Citrate <=> Isocitrate. Citrate <=> cis-Aconitate + H2O (R01325, EC 4.2.1.3). Catalysed by aconitate hydratase 2 / 2-methylisocitrate dehydratase: acnB (BB050_00649); aconitate hydratase A / 2-methylisocitrate dehydratase: acn (BB050_00648). Then: Isocitrate <=> cis-Aconitate + H2O (R01900, EC 4.2.1.3). Catalysed by aconitate hydratase 2 / 2-methylisocitrate dehydratase: acnB; aconitate hydratase A / 2-methylisocitrate dehydratase: acn. Alternatively: Citrate <=> Isocitrate (R01324, EC 4.2.1.3). Catalysed by aconitate hydratase 2 / 2-methylisocitrate dehydratase: acnB; aconitate hydratase A / 2-methylisocitrate dehydratase: acn.
3. Isocitrate => 2-Oxoglutarate. Isocitrate + NADP+ <=> Oxalosuccinate + NADPH + H+ (R01899, EC 1.1.1.42). Catalysed by isocitrate dehydrogenase: icd (BB050_00463). Then: Oxalosuccinate <=> 2-Oxoglutarate + CO2 (R00268, EC 1.1.1.42). Catalysed by isocitrate dehydrogenase: icd. Alternatively: Isocitrate + NADP+ <=> 2-Oxoglutarate + CO2 + NADPH + H+ (R00267, EC 1.1.1.42). Catalysed by isocitrate dehydrogenase: icd.
4. 2-Oxoglutarate + Enzyme N6-(lipoyl)lysine => [Dihydrolipoyllysine-residue succinyltransferase] S-succinyldihydrolipoyllysine. 2-Oxoglutarate + Thiamin diphosphate <=> 3-Carboxy-1-hydroxypropyl-ThPP + CO2 (R00621, EC 1.2.4.2). Catalysed by 2-oxoglutarate dehydrogenase E1 component: sucA (BB050_01373). Then: 3-Carboxy-1-hydroxypropyl-ThPP + Enzyme N6-(lipoyl)lysine <=> [Dihydrolipoyllysine-residue succinyltransferase] S-succinyldihydrolipoyllysine + Thiamin diphosphate (R03316, EC 1.2.4.2). Catalysed by 2-oxoglutarate dehydrogenase E1 component: sucA. Alternatively: 2-Oxoglutarate + Enzyme N6-(lipoyl)lysine <=> [Dihydrolipoyllysine-residue succinyltransferase] S-succinyldihydrolipoyllysine + CO2 (R01700, EC 1.2.4.2). Catalysed by 2-oxoglutarate dehydrogenase E1 component: sucA.
5. [Dihydrolipoyllysine-residue succinyltransferase] S-succinyldihydrolipoyllysine <=> Succinyl-CoA + Enzyme N6-(dihydrolipoyl)lysine. Succinyl-CoA + Enzyme N6-(dihydrolipoyl)lysine <=> CoA + [Dihydrolipoyllysine-residue succinyltransferase] S-succinyldihydrolipoyllysine (R02570, EC 2.3.1.61). Catalysed by 2-oxoglutarate dehydrogenase E2 component (dihydrolipoamide succinyltransferase): sucB (BB050_01374), odhB (BB050_02577).
6. Enzyme N6-(dihydrolipoyl)lysine <=> Enzyme N6-(lipoyl)lysine. Enzyme N6-(dihydrolipoyl)lysine + NAD+ <=> Enzyme N6-(lipoyl)lysine + NADH + H+ (R07618, EC 1.8.1.4). Catalysed by dihydrolipoyl dehydrogenase: BB050_00510, lpd (BB050_02915), BB050_03416.
7. Succinyl-CoA <=> Succinate. ATP + Succinate + CoA <=> ADP + Orthophosphate + Succinyl-CoA (R00405, EC 6.2.1.5). Catalysed by succinyl-CoA synthetase alpha subunit: sucD (BB050_03808); succinyl-CoA synthetase beta subunit: sucC (BB050_00485).
8. Succinate <=> Fumarate. Quinone + Succinate <=> Hydroquinone + Fumarate (R02164, EC 1.3.5.1). Catalysed by succinate dehydrogenase flavoprotein subunit: frdA_1 (BB050_01885), frdA_2 (BB050_04163); succinate dehydrogenase iron-sulfur subunit: frdB_1 (BB050_01886), frdB_2 (BB050_04164); succinate dehydrogenase cytochrome b subunit: BB050_01884.
9. Fumarate <=> (S)-Malate. (S)-Malate <=> Fumarate + H2O (R01082, EC 4.2.1.2). Catalysed by fumarate hydratase, class I: fumB (BB050_01701); fumarate hydratase, class II: fumC (BB050_02814).
10. (S)-Malate => Oxaloacetate. (S)-Malate + NAD+ <=> Oxaloacetate + NADH + H+ (R00342, EC 1.1.1.37). Catalysed by malate dehydrogenase: mdh (BB050_00387). Alternatively: (S)-Malate + Quinone <=> Oxaloacetate + Hydroquinone (R00361, EC 1.1.5.4). Catalysed by malate dehydrogenase (quinone): mqo (BB050_00128).

[Pyruvate oxidation, pyruvate => acetyl-CoA (module M00307, complete in this genome)]
1. Pyruvate + Thiamin diphosphate => 2-(alpha-Hydroxyethyl)thiamine diphosphate. Pyruvate + Thiamin diphosphate <=> 2-(alpha-Hydroxyethyl)thiamine diphosphate + CO2 (R00014, EC 1.2.4.1). Catalysed by pyruvate dehydrogenase E1 component subunit alpha: acoA (BB050_01063); pyruvate dehydrogenase E1 component subunit beta: pdhB (BB050_01143).
2. 2-(alpha-Hydroxyethyl)thiamine diphosphate + Enzyme N6-(lipoyl)lysine <=> [Dihydrolipoyllysine-residue acetyltransferase] S-acetyldihydrolipoyllysine + Thiamin diphosphate (R03270, EC 1.2.4.1). Catalysed by pyruvate dehydrogenase E1 component subunit alpha: acoA; pyruvate dehydrogenase E1 component subunit beta: pdhB.
3. [Dihydrolipoyllysine-residue acetyltransferase] S-acetyldihydrolipoyllysine <=> Acetyl-CoA + Enzyme N6-(dihydrolipoyl)lysine. Acetyl-CoA + Enzyme N6-(dihydrolipoyl)lysine <=> CoA + [Dihydrolipoyllysine-residue acetyltransferase] S-acetyldihydrolipoyllysine (R02569, EC 2.3.1.12). Catalysed by pyruvate dehydrogenase E2 component (dihydrolipoyllysine-residue acetyltransferase): pdhC (BB050_01064).
- Alternative to steps 1-3: Pyruvate => Acetyl-CoA. Pyruvate + CoA + NAD+ <=> Acetyl-CoA + CO2 + NADH + H+ (R00209, EC 1.2.1.104). Catalysed by pyruvate dehydrogenase E1 component subunit alpha: acoA; pyruvate dehydrogenase E1 component subunit beta: pdhB; dihydrolipoyl dehydrogenase: BB050_00510, lpd, BB050_03416; pyruvate dehydrogenase E2 component (dihydrolipoyllysine-residue acetyltransferase): pdhC.
4. Enzyme N6-(dihydrolipoyl)lysine <=> Enzyme N6-(lipoyl)lysine. Reaction R07618 (BB050_00510, lpd, BB050_03416), as in step 6 of module M00009.

[Further reactions]
- Oxaloacetate => Phosphoenolpyruvate. ATP + Oxaloacetate <=> ADP + Phosphoenolpyruvate + CO2 (R00341, EC 4.1.1.49). Catalysed by phosphoenolpyruvate carboxykinase (ATP): pckA (BB050_01248).

[Modules complete in this genome]
- Citrate cycle, first carbon oxidation, oxaloacetate => 2-oxoglutarate (M00010)
- Citrate cycle, second carbon oxidation, 2-oxoglutarate => oxaloacetate (M00011)
- Gluconeogenesis, oxaloacetate => fructose-6P (M00003)
- Citrate cycle (TCA cycle, Krebs cycle) (M00009)
- Pyruvate oxidation, pyruvate => acetyl-CoA (M00307)
